A KEGG organism pathway
Organism: Veillonella nakazawae (Prokaryotes > Bacteria > other Bacillota > Veillonella)
Projected from a reference pathway through KEGG orthologs, so not all of it need apply to this organism.
Only part of this genome's gene assignments is listed here.

Genes:
- trpE (VEIT17_01560): anthranilate synthase component 1 [K01657; EC 4.1.3.27]
- pabA (VEIT17_01570): glutamine amidotransferase [K01658; EC 4.1.3.27]
- VEIT17_11670: AMP-binding protein [K01897; EC 6.2.1.3]
- VEIT17_10280: protein translocase subunit SecA [K03070; EC 7.4.2.8]
- secY (VEIT17_14440): preprotein translocase subunit SecY [K03076]
- ffh (VEIT17_12420): signal recognition particle protein [K03106; EC 3.6.5.4]
- appF (VEIT17_13300): oligopeptide transport system ATP-binding protein [K10823]
- fnr (VEIT17_02110): CRP/FNR family transcriptional regulator, cyclic AMP receptor protein [K10914]
- ribD (VEIT17_08800): riboflavin biosynthesis protein RibD [K11752; EC 3.5.4.26, 1.1.1.193]
- dppE (VEIT17_13280): oligopeptide transport system substrate-binding protein [K15580]
- oppB (VEIT17_13330): oligopeptide transport system permease protein [K15581]

The pathway described above: Quorum sensing - Veillonella nakazawae
KEGG pathway vnk02024
Class: Cellular Processes > Cellular community - prokaryotes
